# 15 > 6 > 1 > 1 > 1

Organism: Solanum tuberosum
Source: MapMan bin assignment (Mercator4 v7, UniTato)

Genes assigned to this bin (1):
- Soltu.DM.04G037200

Identifier: 15.6.1.1.1
Parent bin: RNA processing > RNA pseudouridylation > stand-alone pseudouridine synthase activities > TruA-type tRNA pseudouridine synthase activities
